A KEGG organism pathway
Organism: Alteromonas naphthalenivorans (Prokaryotes > Bacteria > other Gammaproteobacteria > Alteromonas)
Derived from the reference map by orthology, which does not show that the pathway is active here.

[Reaction sequence 1]
(1) L-Aspartate => Iminoaspartate. L-Aspartate + Oxygen <=> Iminoaspartate + Hydrogen peroxide (R00481, EC 1.4.3.16). Catalysed by L-aspartate oxidase: ambt_04250.
(2) Iminoaspartate => Quinolinate. Quinolinate + 2 H2O + Orthophosphate <=> Iminoaspartate + Glycerone phosphate (R04292, EC 2.5.1.72). Catalysed by quinolinate synthase: ambt_12070.
(3) Quinolinate => Nicotinate D-ribonucleotide. Nicotinate D-ribonucleotide + Diphosphate + CO2 <=> Quinolinate + 5-Phospho-alpha-D-ribose 1-diphosphate (R03348, EC 2.4.2.19). Catalysed by nicotinate-nucleotide pyrophosphorylase (carboxylating): ambt_02290.
(4) Nicotinate D-ribonucleotide <=> Deamino-NAD+. ATP + Nicotinate D-ribonucleotide <=> Diphosphate + Deamino-NAD+ (R03005, EC 2.7.7.18). Catalysed by nicotinate-nucleotide adenylyltransferase: ambt_09530.
(5) Deamino-NAD+ => NAD+. ATP + Deamino-NAD+ + Ammonia <=> AMP + Diphosphate + NAD+ (R00189, EC 6.3.1.5). Catalysed by NAD+ synthase: nadE (ambt_04215).

[Further reactions]
- Succinate semialdehyde => Succinate. Succinate semialdehyde + NAD+ + H2O <=> Succinate + NADH + H+ (R00713, EC 1.2.1.16). Catalysed by succinate-semialdehyde dehydrogenase / glutarate-semialdehyde dehydrogenase: ambt_21440.
- Succinate semialdehyde => Succinate. Succinate semialdehyde + NADP+ + H2O <=> Succinate + NADPH + H+ (R00714, EC 1.2.1.16, 1.2.1.79). Catalysed by succinate-semialdehyde dehydrogenase / glutarate-semialdehyde dehydrogenase: ambt_21440.
- Nicotinate D-ribonucleotide => Nicotinate D-ribonucleoside. Nicotinate D-ribonucleotide + H2O <=> Nicotinate D-ribonucleoside + Orthophosphate (R03346, EC 3.1.3.5). Catalysed by 5'/3'-nucleotidase: ambt_15495.
- Deamino-NAD+ => Nicotinate D-ribonucleotide. Deamino-NAD+ + H2O <=> AMP + Nicotinate D-ribonucleotide (R03004, EC 3.6.1.22, 3.6.1.9). Catalysed by NAD+ diphosphatase: ambt_19905; nucleoside triphosphate diphosphatase: ambt_14730.
- NAD+ => Nicotinamide D-ribonucleotide. NAD+ + H2O <=> AMP + Nicotinamide D-ribonucleotide (R00103, EC 3.6.1.22, 3.6.1.9). Catalysed by NAD+ diphosphatase: ambt_19905; nucleoside triphosphate diphosphatase: ambt_14730.
- Nicotinamide D-ribonucleotide <=> NAD+. ATP + Nicotinamide D-ribonucleotide <=> Diphosphate + NAD+ (R00137, EC 2.7.7.18). Catalysed by nicotinate-nucleotide adenylyltransferase: ambt_09530.
- NAD+ => NADP+. ATP + NAD+ <=> ADP + NADP+ (R00104, EC 2.7.1.23). Catalysed by NAD+ kinase: ambt_11560.
- NAD+ <=> NADP+. NADPH + NAD+ <=> NADP+ + NADH (R00112, EC 1.6.1.1). Catalysed by NAD(P) transhydrogenase: ambt_00780.
- NAD+ => Nicotinamide. NAD+ + Histone N6-acetyl-L-lysine + H2O <=> Nicotinamide + Histone-L-lysine + O-Acetyl-ADP-ribose + H+ (R10633, EC 2.3.1.286). Catalysed by NAD-dependent protein deacetylase/lipoamidase: ambt_08310.
- NAD+ => Nicotinamide. NAD+ + Protein N6-acetyl-L-lysine + H2O <=> Nicotinamide + Protein lysine + O-Acetyl-ADP-ribose + H+ (R10634, EC 2.3.1.286). Catalysed by NAD-dependent protein deacetylase/lipoamidase: ambt_08310.
- NAD+ <=> NADP+. NADPH + NAD+ + H+ <=> NADP+ + NADH + H+ (R13176, EC 7.1.1.1). Catalysed by proton-translocating NAD(P)+ transhydrogenase subunit alpha: ambt_20590, ambt_20595; proton-translocating NAD(P)+ transhydrogenase subunit beta: ambt_20585.
- Nicotinamide D-ribonucleotide => Nicotinate D-ribonucleotide. Nicotinamide D-ribonucleotide + H2O <=> Nicotinate D-ribonucleotide + Ammonia (R02322, EC 3.5.1.42). Catalysed by nicotinamide-nucleotide amidase: ambt_13965.
- Nicotinamide D-ribonucleotide => Nicotinamide-beta-riboside. Nicotinamide D-ribonucleotide + H2O <=> Nicotinamide-beta-riboside + Orthophosphate (R02323, EC 3.1.3.5). Catalysed by 5'/3'-nucleotidase: ambt_15495.

Name of this pathway: Nicotinate and nicotinamide metabolism - Alteromonas naphthalenivorans
KEGG pathway alt00760
Class: Metabolism > Metabolism of cofactors and vitamins

[Modules complete in this genome]
- NAD biosynthesis, aspartate => quinolinate => NAD (M00115)
